# KLHDC7B
Organism: Homo sapiens
Evidence: text mining, prediction, high-throughput screens or automatic expansion of pathway diagrams; not curated as such by hand
Identifier: Q96G42
Protein name: Kelch domain-containing protein 7B

Text-mined or predicted regulation:
1. Transcription factors without a cited paper, each regulates transcription of KLHDC7B: CTCF, E2F4, TFAP2C [PAZAR, DoRothEA confidence D]; EGR1 [JASPAR, PAZAR, DoRothEA confidence C]; STAT1, STAT2, STAT3 [ENCODE-proximal]

Intercellular roles and location: intracellular